L-proline biosynthesis in Marinobacter adhaerens HP15

Class: Amino-acid biosynthesis. Proteins placed by automatic annotation (unreviewed entries).

Sub-pathway: L-glutamate 5-semialdehyde from L-glutamate
Step 1 of 2: glutamate 5-kinase (EC 2.7.2.11). Genes: proB (HP15_508, E4PNF4)
  L-glutamate + ATP = L-glutamyl 5-phosphate + ADP [RHEA:14877]
Step 2 of 2: glutamate-5-semialdehyde dehydrogenase (EC 1.2.1.41). Genes: proA (HP15_601, E4PP53)
  L-glutamate 5-semialdehyde + phosphate + NADP(+) = L-glutamyl 5-phosphate + NADPH + H(+) [RHEA:19541]

Sub-pathway: L-proline from L-glutamate 5-semialdehyde
Step 1 of 1: pyrroline-5-carboxylate reductase (EC 1.5.1.2). Genes: proC (HP15_287, E4PL09)
  L-proline + NADP(+) = (S)-1-pyrroline-5-carboxylate + NADPH + 2 H(+) [RHEA:14109]
  L-proline + NAD(+) = (S)-1-pyrroline-5-carboxylate + NADH + 2 H(+) [RHEA:14105]
